Isoleucine biosynthesis from threonine

Organism: Oryza nivara
Source: Plant Reactome R-ONI-1119460; GO: L-isoleucine biosynthetic process (GO:1901705)

Inferred computationally, by protein orthology, from the curated rice pathway; names of forms and residue numbers follow that pathway's proteins.

Parent pathway: Amino acid biosynthesis

Steps in order:

Step 1. threonine ammonia-lyase
Inputs: L-Thr
Outputs: 2OBUTA + NH3
Location: cytosol
Enzyme or catalyst: ONIVA03G33080, threonine deaminase activity (EC 4.3.1.19)
Where:
  L-Thr = L-threonine zwitterion
  2OBUTA = 2-oxobutanoate
Followed by: step 2

Step 2. acetolactate synthase
Inputs: 2OBUTA + PYR
Outputs: 2-aceto-2-hydroxy-butyrate + CO2
Location: cytosol
Enzyme or catalyst: acetolactate synthase, acetolactate synthase activity (EC 2.2.1.6)
Where:
  PYR = pyruvate
  2-aceto-2-hydroxy-butyrate = (S)-2-acetyl-2-hydroxybutanoic acid
  acetolactate synthase = any of ONIVA11G08760, ONIVA02G26440, ONIVA10G07240, ONIVA04G08450, ONIVA02G22270, ONIVA07G27070, ONIVA01G07590, ONIVA01G04400, ONIVA03G14880, ONIVA05G20930
Followed by: step 3

Step 3. ketol-acid reductoisomerase
Inputs: 2-aceto-2-hydroxy-butyrate + NADPH + H+
Outputs: 2,3-dihydroxy-3-methylvalerate + NADP+
Location: cytosol
Enzyme or catalyst: ketol-acid reductoisomerase, ketol-acid reductoisomerase activity (EC 1.1.1.86)
Where:
  2,3-dihydroxy-3-methylvalerate = (2R,3R)-2,3-dihydroxy-3-methylpentanoic acid
  ketol-acid reductoisomerase = any of ONIVA05G28640, ONIVA01G28130
Followed by: step 4

Step 4. dihydroxy-acid dehydratase
Inputs: 2,3-dihydroxy-3-methylvalerate
Outputs: 2-keto-3-methyl-valerate + H2O
Location: cytosol
Enzyme or catalyst: ONIVA08G26620, dihydroxy-acid dehydratase activity (EC 4.2.1.9)
Where:
  2-keto-3-methyl-valerate = (S)-3-methyl-2-oxovaleric acid
Followed by: step 5

Step 5. branched-chain amino acid aminotransferase
Inputs: 2-keto-3-methyl-valerate + L-Glu
Outputs: L-Ile + 2OG
Location: cytosol
Enzyme or catalyst: branched-chain-amino-acid transaminase, branched-chain-amino-acid:2-oxoglutarate transaminase activity (EC 2.6.1.42)
Where:
  L-Glu = L-glutamate(1-)
  L-Ile = L-isoleucine zwitterion
  2OG = 2-oxoglutarate(2-)
  branched-chain-amino-acid transaminase = any of ONIVA04G19960, ONIVA03G01020

Participating genes (16): ONIVA01G04400, ONIVA01G07590, ONIVA01G28130, ONIVA02G22270, ONIVA02G26440, ONIVA03G01020, ONIVA03G14880, ONIVA03G33080, ONIVA04G08450, ONIVA04G19960, ONIVA05G20930, ONIVA05G28640, ONIVA07G27070, ONIVA08G26620, ONIVA10G07240, ONIVA11G08760